# Thhalv10025867m.g targets (part 2 of 4)

Organism: Eutrema salsugineum
Source: PlantRegMap
Method: promoter scan with the factor's binding motif, no further support

Genes with the motif in their promoter, continued:
Thhalv10007542m.g Thhalv10007544m.g Thhalv10007550m.g Thhalv10007552m.g Thhalv10007559m.g Thhalv10007561m.g Thhalv10007577m.g Thhalv10007578m.g Thhalv10007586m.g Thhalv10007593m.g Thhalv10007597m.g Thhalv10007598m.g Thhalv10007603m.g Thhalv10007611m.g Thhalv10007612m.g Thhalv10007623m.g Thhalv10007624m.g Thhalv10007627m.g Thhalv10007630m.g Thhalv10007643m.g Thhalv10007646m.g Thhalv10007648m.g Thhalv10007649m.g Thhalv10007650m.g Thhalv10007659m.g
Thhalv10007661m.g Thhalv10007666m.g Thhalv10007668m.g Thhalv10007669m.g Thhalv10007672m.g Thhalv10007683m.g Thhalv10007687m.g Thhalv10007689m.g Thhalv10007692m.g Thhalv10007695m.g Thhalv10007696m.g Thhalv10007703m.g Thhalv10007704m.g Thhalv10007705m.g Thhalv10007710m.g Thhalv10007711m.g Thhalv10007713m.g Thhalv10007728m.g Thhalv10007745m.g Thhalv10007747m.g Thhalv10007750m.g Thhalv10007751m.g Thhalv10007754m.g Thhalv10007762m.g Thhalv10007764m.g
Thhalv10007770m.g Thhalv10007771m.g Thhalv10007775m.g Thhalv10007780m.g Thhalv10007781m.g Thhalv10007784m.g Thhalv10007787m.g Thhalv10007788m.g Thhalv10007792m.g Thhalv10007799m.g Thhalv10007805m.g Thhalv10007806m.g Thhalv10007812m.g Thhalv10007815m.g Thhalv10007819m.g Thhalv10007825m.g Thhalv10007826m.g Thhalv10007851m.g Thhalv10007855m.g Thhalv10007856m.g Thhalv10007861m.g Thhalv10007868m.g Thhalv10007875m.g Thhalv10007880m.g Thhalv10007881m.g
Thhalv10007889m.g Thhalv10007891m.g Thhalv10007892m.g Thhalv10007897m.g Thhalv10007903m.g Thhalv10007910m.g Thhalv10007912m.g Thhalv10007923m.g Thhalv10007931m.g Thhalv10007936m.g Thhalv10007938m.g Thhalv10007940m.g Thhalv10007942m.g Thhalv10007948m.g Thhalv10007954m.g Thhalv10007957m.g Thhalv10007958m.g Thhalv10007960m.g Thhalv10007964m.g Thhalv10007976m.g Thhalv10007979m.g Thhalv10007985m.g Thhalv10007987m.g Thhalv10007994m.g Thhalv10008001m.g
Thhalv10008006m.g Thhalv10008009m.g Thhalv10008013m.g Thhalv10008015m.g Thhalv10008016m.g Thhalv10008018m.g Thhalv10008022m.g Thhalv10008028m.g Thhalv10008030m.g Thhalv10008036m.g Thhalv10008038m.g Thhalv10008041m.g Thhalv10008045m.g Thhalv10008051m.g Thhalv10008053m.g Thhalv10008059m.g Thhalv10008066m.g Thhalv10008084m.g Thhalv10008090m.g Thhalv10008091m.g Thhalv10008096m.g Thhalv10008099m.g Thhalv10008122m.g Thhalv10008130m.g Thhalv10008131m.g
Thhalv10008139m.g Thhalv10008140m.g Thhalv10008152m.g Thhalv10008154m.g Thhalv10008156m.g Thhalv10008166m.g Thhalv10008168m.g Thhalv10008175m.g Thhalv10008181m.g Thhalv10008192m.g Thhalv10008194m.g Thhalv10008203m.g Thhalv10008212m.g Thhalv10008213m.g Thhalv10008219m.g Thhalv10008222m.g Thhalv10008231m.g Thhalv10008234m.g Thhalv10008239m.g Thhalv10008254m.g Thhalv10008262m.g Thhalv10008268m.g Thhalv10008270m.g Thhalv10008273m.g Thhalv10008277m.g
Thhalv10008280m.g Thhalv10008291m.g Thhalv10008299m.g Thhalv10008300m.g Thhalv10008311m.g Thhalv10008322m.g Thhalv10008327m.g Thhalv10008330m.g Thhalv10008333m.g Thhalv10008336m.g Thhalv10008339m.g Thhalv10008342m.g Thhalv10008357m.g Thhalv10008359m.g Thhalv10008361m.g Thhalv10008362m.g Thhalv10008366m.g Thhalv10008373m.g Thhalv10008382m.g Thhalv10008391m.g Thhalv10008393m.g Thhalv10008397m.g Thhalv10008399m.g Thhalv10008404m.g Thhalv10008406m.g
Thhalv10008407m.g Thhalv10008417m.g Thhalv10008431m.g Thhalv10008433m.g Thhalv10008436m.g Thhalv10008437m.g Thhalv10008447m.g Thhalv10008453m.g Thhalv10008458m.g Thhalv10008459m.g Thhalv10008460m.g Thhalv10008463m.g Thhalv10008466m.g Thhalv10008478m.g Thhalv10008480m.g Thhalv10008486m.g Thhalv10008500m.g Thhalv10008501m.g Thhalv10008502m.g Thhalv10008508m.g Thhalv10008518m.g Thhalv10008519m.g Thhalv10008522m.g Thhalv10008528m.g Thhalv10008529m.g
Thhalv10008530m.g Thhalv10008533m.g Thhalv10008541m.g Thhalv10008542m.g Thhalv10008543m.g Thhalv10008548m.g Thhalv10008551m.g Thhalv10008552m.g Thhalv10008556m.g Thhalv10008563m.g Thhalv10008566m.g Thhalv10008567m.g Thhalv10008578m.g Thhalv10008584m.g Thhalv10008589m.g Thhalv10008590m.g Thhalv10008596m.g Thhalv10008599m.g Thhalv10008601m.g Thhalv10008611m.g Thhalv10008615m.g Thhalv10008618m.g Thhalv10008624m.g Thhalv10008625m.g Thhalv10008626m.g
Thhalv10008627m.g Thhalv10008633m.g Thhalv10008635m.g Thhalv10008646m.g Thhalv10008647m.g Thhalv10008648m.g Thhalv10008661m.g Thhalv10008674m.g Thhalv10008675m.g Thhalv10008685m.g Thhalv10008687m.g Thhalv10008697m.g Thhalv10008700m.g Thhalv10008708m.g Thhalv10008712m.g Thhalv10008713m.g Thhalv10008725m.g Thhalv10008728m.g Thhalv10008729m.g Thhalv10008731m.g Thhalv10008732m.g Thhalv10008738m.g Thhalv10008746m.g Thhalv10008750m.g Thhalv10008754m.g
Thhalv10008755m.g Thhalv10008757m.g Thhalv10008758m.g Thhalv10008760m.g Thhalv10008766m.g Thhalv10008777m.g Thhalv10008778m.g Thhalv10008792m.g Thhalv10008793m.g Thhalv10008794m.g Thhalv10008805m.g Thhalv10008809m.g Thhalv10008820m.g Thhalv10008825m.g Thhalv10008828m.g Thhalv10008831m.g Thhalv10008832m.g Thhalv10008836m.g Thhalv10008838m.g Thhalv10008840m.g Thhalv10008843m.g Thhalv10008848m.g Thhalv10008850m.g Thhalv10008851m.g Thhalv10008855m.g
Thhalv10008856m.g Thhalv10008860m.g Thhalv10008864m.g Thhalv10008873m.g Thhalv10008880m.g Thhalv10008888m.g Thhalv10008896m.g Thhalv10008898m.g Thhalv10008901m.g Thhalv10008914m.g Thhalv10008915m.g Thhalv10008925m.g Thhalv10008933m.g Thhalv10008934m.g Thhalv10008942m.g Thhalv10008945m.g Thhalv10008949m.g Thhalv10008951m.g Thhalv10008967m.g Thhalv10008971m.g Thhalv10008974m.g Thhalv10008982m.g Thhalv10008986m.g Thhalv10008990m.g Thhalv10008995m.g
Thhalv10008997m.g Thhalv10009008m.g Thhalv10009013m.g Thhalv10009025m.g Thhalv10009028m.g Thhalv10009033m.g Thhalv10009039m.g Thhalv10009040m.g Thhalv10009046m.g Thhalv10009048m.g Thhalv10009049m.g Thhalv10009051m.g Thhalv10009061m.g Thhalv10009062m.g Thhalv10009078m.g Thhalv10009084m.g Thhalv10009091m.g Thhalv10009103m.g Thhalv10009105m.g Thhalv10009109m.g Thhalv10009114m.g Thhalv10009116m.g Thhalv10009117m.g Thhalv10009119m.g Thhalv10009120m.g
Thhalv10009121m.g Thhalv10009136m.g Thhalv10009138m.g Thhalv10009149m.g Thhalv10009162m.g Thhalv10009167m.g Thhalv10009201m.g Thhalv10009209m.g Thhalv10009219m.g Thhalv10009230m.g Thhalv10009232m.g Thhalv10009237m.g Thhalv10009238m.g Thhalv10009240m.g Thhalv10009246m.g Thhalv10009250m.g Thhalv10009253m.g Thhalv10009260m.g Thhalv10009267m.g Thhalv10009273m.g Thhalv10009287m.g Thhalv10009288m.g Thhalv10009289m.g Thhalv10009291m.g Thhalv10009296m.g
Thhalv10009308m.g Thhalv10009313m.g Thhalv10009320m.g Thhalv10009325m.g Thhalv10009344m.g Thhalv10009347m.g Thhalv10009348m.g Thhalv10009353m.g Thhalv10009362m.g Thhalv10009366m.g Thhalv10009370m.g Thhalv10009373m.g Thhalv10009377m.g Thhalv10009379m.g Thhalv10009380m.g Thhalv10009386m.g Thhalv10009388m.g Thhalv10009389m.g Thhalv10009392m.g Thhalv10009393m.g Thhalv10009396m.g Thhalv10009397m.g Thhalv10009405m.g Thhalv10009414m.g Thhalv10009416m.g
Thhalv10009423m.g Thhalv10009429m.g Thhalv10009431m.g Thhalv10009441m.g Thhalv10009443m.g Thhalv10009445m.g Thhalv10009448m.g Thhalv10009449m.g Thhalv10009453m.g Thhalv10009455m.g Thhalv10009456m.g Thhalv10009472m.g Thhalv10009473m.g Thhalv10009483m.g Thhalv10009495m.g Thhalv10009503m.g Thhalv10009526m.g Thhalv10009529m.g Thhalv10009535m.g Thhalv10009541m.g Thhalv10009546m.g Thhalv10009552m.g Thhalv10009559m.g Thhalv10009570m.g Thhalv10009574m.g
Thhalv10009579m.g Thhalv10009580m.g Thhalv10009585m.g Thhalv10009594m.g Thhalv10009598m.g Thhalv10009601m.g Thhalv10009614m.g Thhalv10009618m.g Thhalv10009628m.g Thhalv10009636m.g Thhalv10009637m.g Thhalv10009644m.g Thhalv10009647m.g Thhalv10009649m.g Thhalv10009651m.g Thhalv10009661m.g Thhalv10009664m.g Thhalv10009668m.g Thhalv10009674m.g Thhalv10009679m.g Thhalv10009681m.g Thhalv10009714m.g Thhalv10009716m.g Thhalv10009720m.g Thhalv10009751m.g
Thhalv10009758m.g Thhalv10009765m.g Thhalv10009772m.g Thhalv10009776m.g Thhalv10009785m.g Thhalv10009797m.g Thhalv10009805m.g Thhalv10009808m.g Thhalv10009815m.g Thhalv10009816m.g Thhalv10009819m.g Thhalv10009821m.g Thhalv10009836m.g Thhalv10009845m.g Thhalv10009850m.g Thhalv10009852m.g Thhalv10009854m.g Thhalv10009870m.g Thhalv10009874m.g Thhalv10009875m.g Thhalv10009876m.g Thhalv10009878m.g Thhalv10009879m.g Thhalv10009894m.g Thhalv10009900m.g
Thhalv10009910m.g Thhalv10009911m.g Thhalv10009913m.g Thhalv10009919m.g Thhalv10009921m.g Thhalv10009934m.g Thhalv10009964m.g Thhalv10009965m.g Thhalv10009968m.g Thhalv10009974m.g Thhalv10009975m.g Thhalv10009988m.g Thhalv10009990m.g Thhalv10009998m.g Thhalv10009999m.g Thhalv10010003m.g Thhalv10010008m.g Thhalv10010011m.g Thhalv10010014m.g Thhalv10010018m.g Thhalv10010021m.g Thhalv10010024m.g Thhalv10010027m.g Thhalv10010031m.g Thhalv10010032m.g
Thhalv10010037m.g Thhalv10010046m.g Thhalv10010047m.g Thhalv10010050m.g Thhalv10010060m.g Thhalv10010077m.g Thhalv10010081m.g Thhalv10010085m.g Thhalv10010095m.g Thhalv10010099m.g Thhalv10010106m.g Thhalv10010108m.g Thhalv10010113m.g Thhalv10010114m.g Thhalv10010120m.g Thhalv10010121m.g Thhalv10010125m.g Thhalv10010158m.g Thhalv10010167m.g Thhalv10010169m.g Thhalv10010198m.g Thhalv10010222m.g Thhalv10010224m.g Thhalv10010226m.g Thhalv10010227m.g
Thhalv10010232m.g Thhalv10010244m.g Thhalv10010248m.g Thhalv10010250m.g Thhalv10010261m.g Thhalv10010262m.g Thhalv10010268m.g Thhalv10010271m.g Thhalv10010280m.g Thhalv10010285m.g Thhalv10010291m.g Thhalv10010293m.g Thhalv10010297m.g Thhalv10010298m.g Thhalv10010299m.g Thhalv10010305m.g Thhalv10010306m.g Thhalv10010311m.g Thhalv10010313m.g Thhalv10010319m.g Thhalv10010321m.g Thhalv10010329m.g Thhalv10010331m.g Thhalv10010332m.g Thhalv10010342m.g
Thhalv10010349m.g Thhalv10010353m.g Thhalv10010358m.g Thhalv10010368m.g Thhalv10010369m.g Thhalv10010371m.g Thhalv10010373m.g Thhalv10010374m.g Thhalv10010383m.g Thhalv10010396m.g Thhalv10010400m.g Thhalv10010402m.g Thhalv10010403m.g Thhalv10010404m.g Thhalv10010405m.g Thhalv10010408m.g Thhalv10010412m.g Thhalv10010414m.g Thhalv10010416m.g Thhalv10010423m.g Thhalv10010426m.g Thhalv10010429m.g Thhalv10010430m.g Thhalv10010436m.g Thhalv10010439m.g
Thhalv10010441m.g Thhalv10010443m.g Thhalv10010445m.g Thhalv10010451m.g Thhalv10010452m.g Thhalv10010463m.g Thhalv10010470m.g Thhalv10010471m.g Thhalv10010472m.g Thhalv10010473m.g Thhalv10010477m.g Thhalv10010478m.g Thhalv10010482m.g Thhalv10010486m.g Thhalv10010495m.g Thhalv10010497m.g Thhalv10010498m.g Thhalv10010502m.g Thhalv10010512m.g Thhalv10010532m.g Thhalv10010533m.g Thhalv10010542m.g Thhalv10010545m.g Thhalv10010553m.g Thhalv10010557m.g
Thhalv10010559m.g Thhalv10010562m.g Thhalv10010564m.g Thhalv10010570m.g Thhalv10010579m.g Thhalv10010581m.g Thhalv10010582m.g Thhalv10010588m.g Thhalv10010594m.g Thhalv10010601m.g Thhalv10010605m.g Thhalv10010608m.g Thhalv10010610m.g Thhalv10010622m.g Thhalv10010625m.g Thhalv10010630m.g Thhalv10010636m.g Thhalv10010639m.g Thhalv10010640m.g Thhalv10010660m.g Thhalv10010669m.g Thhalv10010684m.g Thhalv10010685m.g Thhalv10010689m.g Thhalv10010695m.g
Thhalv10010701m.g Thhalv10010713m.g Thhalv10010715m.g Thhalv10010724m.g Thhalv10010729m.g Thhalv10010732m.g Thhalv10010733m.g Thhalv10010754m.g Thhalv10010755m.g Thhalv10010765m.g Thhalv10010773m.g Thhalv10010778m.g Thhalv10010779m.g Thhalv10010781m.g Thhalv10010783m.g Thhalv10010786m.g Thhalv10010797m.g Thhalv10010798m.g Thhalv10010800m.g Thhalv10010819m.g Thhalv10010828m.g Thhalv10010829m.g Thhalv10010831m.g Thhalv10010839m.g Thhalv10010849m.g
Thhalv10010863m.g Thhalv10010873m.g Thhalv10010875m.g Thhalv10010883m.g Thhalv10010885m.g Thhalv10010892m.g Thhalv10010901m.g Thhalv10010902m.g Thhalv10010906m.g Thhalv10010908m.g Thhalv10010909m.g Thhalv10010912m.g Thhalv10010920m.g Thhalv10010930m.g Thhalv10010935m.g Thhalv10010936m.g Thhalv10010941m.g Thhalv10010946m.g Thhalv10010947m.g Thhalv10010963m.g Thhalv10010967m.g Thhalv10010970m.g Thhalv10010972m.g Thhalv10010979m.g Thhalv10010980m.g
Thhalv10010981m.g Thhalv10010986m.g Thhalv10010989m.g Thhalv10010991m.g Thhalv10010997m.g Thhalv10011007m.g Thhalv10011014m.g Thhalv10011018m.g Thhalv10011022m.g Thhalv10011027m.g Thhalv10011032m.g Thhalv10011042m.g Thhalv10011052m.g Thhalv10011053m.g Thhalv10011071m.g Thhalv10011075m.g Thhalv10011076m.g Thhalv10011085m.g Thhalv10011100m.g Thhalv10011109m.g Thhalv10011122m.g Thhalv10011128m.g Thhalv10011132m.g Thhalv10011143m.g Thhalv10011146m.g
Thhalv10011152m.g Thhalv10011153m.g Thhalv10011157m.g Thhalv10011158m.g Thhalv10011162m.g Thhalv10011166m.g Thhalv10011169m.g Thhalv10011170m.g Thhalv10011183m.g Thhalv10011184m.g Thhalv10011185m.g Thhalv10011187m.g Thhalv10011188m.g Thhalv10011196m.g Thhalv10011201m.g Thhalv10011205m.g Thhalv10011210m.g Thhalv10011218m.g Thhalv10011226m.g Thhalv10011228m.g Thhalv10011235m.g Thhalv10011236m.g Thhalv10011238m.g Thhalv10011242m.g Thhalv10011266m.g
Thhalv10011269m.g Thhalv10011283m.g Thhalv10011287m.g Thhalv10011290m.g Thhalv10011298m.g Thhalv10011300m.g Thhalv10011301m.g Thhalv10011308m.g Thhalv10011311m.g Thhalv10011314m.g Thhalv10011318m.g Thhalv10011319m.g Thhalv10011325m.g Thhalv10011339m.g Thhalv10011341m.g Thhalv10011347m.g Thhalv10011349m.g Thhalv10011365m.g Thhalv10011369m.g Thhalv10011371m.g Thhalv10011377m.g Thhalv10011385m.g Thhalv10011404m.g Thhalv10011406m.g Thhalv10011420m.g
Thhalv10011424m.g Thhalv10011429m.g Thhalv10011430m.g Thhalv10011431m.g Thhalv10011432m.g Thhalv10011433m.g Thhalv10011434m.g Thhalv10011436m.g Thhalv10011438m.g Thhalv10011442m.g Thhalv10011445m.g Thhalv10011449m.g Thhalv10011452m.g Thhalv10011455m.g Thhalv10011458m.g Thhalv10011460m.g Thhalv10011464m.g Thhalv10011474m.g Thhalv10011478m.g Thhalv10011481m.g Thhalv10011486m.g Thhalv10011489m.g Thhalv10011490m.g Thhalv10011495m.g Thhalv10011497m.g
Thhalv10011504m.g Thhalv10011513m.g Thhalv10011515m.g Thhalv10011516m.g Thhalv10011519m.g Thhalv10011520m.g Thhalv10011523m.g Thhalv10011525m.g Thhalv10011527m.g Thhalv10011528m.g Thhalv10011534m.g Thhalv10011536m.g Thhalv10011546m.g Thhalv10011560m.g Thhalv10011561m.g Thhalv10011564m.g Thhalv10011570m.g Thhalv10011573m.g Thhalv10011575m.g Thhalv10011581m.g Thhalv10011583m.g Thhalv10011586m.g Thhalv10011593m.g Thhalv10011594m.g Thhalv10011599m.g
Thhalv10011600m.g Thhalv10011602m.g Thhalv10011605m.g Thhalv10011608m.g Thhalv10011613m.g Thhalv10011617m.g Thhalv10011620m.g Thhalv10011622m.g Thhalv10011623m.g Thhalv10011638m.g Thhalv10011639m.g Thhalv10011642m.g Thhalv10011652m.g Thhalv10011657m.g Thhalv10011659m.g Thhalv10011661m.g Thhalv10011662m.g Thhalv10011668m.g Thhalv10011670m.g Thhalv10011681m.g Thhalv10011683m.g Thhalv10011685m.g Thhalv10011689m.g Thhalv10011690m.g Thhalv10011698m.g
Thhalv10011703m.g Thhalv10011706m.g Thhalv10011707m.g Thhalv10011708m.g Thhalv10011713m.g Thhalv10011720m.g Thhalv10011721m.g Thhalv10011722m.g Thhalv10011735m.g Thhalv10011750m.g Thhalv10011752m.g Thhalv10011754m.g Thhalv10011760m.g Thhalv10011762m.g Thhalv10011782m.g Thhalv10011792m.g Thhalv10011799m.g Thhalv10011803m.g Thhalv10011815m.g Thhalv10011817m.g Thhalv10011820m.g Thhalv10011822m.g Thhalv10011837m.g Thhalv10011839m.g Thhalv10011840m.g
Thhalv10011841m.g Thhalv10011847m.g Thhalv10011855m.g Thhalv10011857m.g Thhalv10011865m.g Thhalv10011872m.g Thhalv10011873m.g Thhalv10011874m.g Thhalv10011881m.g Thhalv10011904m.g Thhalv10011922m.g Thhalv10011941m.g Thhalv10011953m.g Thhalv10011965m.g Thhalv10011983m.g Thhalv10011993m.g Thhalv10012000m.g Thhalv10012002m.g Thhalv10012006m.g Thhalv10012007m.g Thhalv10012012m.g Thhalv10012025m.g Thhalv10012029m.g Thhalv10012033m.g Thhalv10012035m.g
Thhalv10012051m.g Thhalv10012052m.g Thhalv10012058m.g Thhalv10012062m.g Thhalv10012064m.g Thhalv10012073m.g Thhalv10012080m.g Thhalv10012085m.g Thhalv10012091m.g Thhalv10012102m.g Thhalv10012111m.g Thhalv10012119m.g Thhalv10012125m.g Thhalv10012128m.g Thhalv10012132m.g Thhalv10012152m.g Thhalv10012158m.g Thhalv10012161m.g Thhalv10012170m.g Thhalv10012176m.g Thhalv10012181m.g Thhalv10012190m.g Thhalv10012193m.g Thhalv10012202m.g Thhalv10012209m.g
Thhalv10012210m.g Thhalv10012217m.g Thhalv10012222m.g Thhalv10012239m.g Thhalv10012240m.g Thhalv10012245m.g Thhalv10012249m.g Thhalv10012282m.g Thhalv10012285m.g Thhalv10012287m.g Thhalv10012297m.g Thhalv10012318m.g Thhalv10012320m.g Thhalv10012322m.g Thhalv10012327m.g Thhalv10012328m.g Thhalv10012349m.g Thhalv10012351m.g Thhalv10012364m.g Thhalv10012365m.g Thhalv10012376m.g Thhalv10012378m.g Thhalv10012385m.g Thhalv10012387m.g Thhalv10012391m.g
Thhalv10012402m.g Thhalv10012406m.g Thhalv10012409m.g Thhalv10012416m.g Thhalv10012418m.g Thhalv10012419m.g Thhalv10012420m.g Thhalv10012422m.g Thhalv10012426m.g Thhalv10012428m.g Thhalv10012431m.g Thhalv10012434m.g Thhalv10012439m.g Thhalv10012445m.g Thhalv10012447m.g Thhalv10012449m.g Thhalv10012451m.g Thhalv10012452m.g Thhalv10012458m.g Thhalv10012473m.g Thhalv10012475m.g Thhalv10012476m.g Thhalv10012484m.g Thhalv10012486m.g Thhalv10012494m.g
Thhalv10012495m.g Thhalv10012508m.g Thhalv10012509m.g Thhalv10012510m.g Thhalv10012516m.g Thhalv10012522m.g Thhalv10012532m.g Thhalv10012536m.g Thhalv10012538m.g Thhalv10012544m.g Thhalv10012547m.g Thhalv10012549m.g Thhalv10012551m.g Thhalv10012552m.g Thhalv10012553m.g Thhalv10012564m.g Thhalv10012568m.g Thhalv10012575m.g Thhalv10012579m.g Thhalv10012583m.g Thhalv10012601m.g Thhalv10012604m.g Thhalv10012609m.g Thhalv10012615m.g Thhalv10012623m.g
Thhalv10012625m.g Thhalv10012637m.g Thhalv10012644m.g Thhalv10012650m.g Thhalv10012652m.g Thhalv10012662m.g Thhalv10012665m.g Thhalv10012677m.g Thhalv10012679m.g Thhalv10012681m.g Thhalv10012693m.g Thhalv10012694m.g Thhalv10012697m.g Thhalv10012699m.g Thhalv10012705m.g Thhalv10012708m.g Thhalv10012715m.g Thhalv10012717m.g Thhalv10012720m.g Thhalv10012726m.g Thhalv10012731m.g Thhalv10012734m.g Thhalv10012740m.g Thhalv10012742m.g Thhalv10012749m.g
Thhalv10012752m.g Thhalv10012754m.g Thhalv10012762m.g Thhalv10012768m.g Thhalv10012772m.g Thhalv10012775m.g Thhalv10012777m.g Thhalv10012782m.g Thhalv10012796m.g Thhalv10012801m.g Thhalv10012804m.g Thhalv10012807m.g Thhalv10012819m.g Thhalv10012820m.g Thhalv10012821m.g Thhalv10012825m.g Thhalv10012826m.g Thhalv10012827m.g Thhalv10012828m.g Thhalv10012829m.g Thhalv10012833m.g Thhalv10012834m.g Thhalv10012835m.g Thhalv10012838m.g Thhalv10012843m.g
Thhalv10012845m.g Thhalv10012847m.g Thhalv10012865m.g Thhalv10012866m.g Thhalv10012870m.g Thhalv10012881m.g Thhalv10012883m.g Thhalv10012884m.g Thhalv10012885m.g Thhalv10012897m.g Thhalv10012898m.g Thhalv10012900m.g Thhalv10012901m.g Thhalv10012905m.g Thhalv10012926m.g Thhalv10012928m.g Thhalv10012930m.g Thhalv10012932m.g Thhalv10012940m.g Thhalv10012946m.g Thhalv10012949m.g Thhalv10012950m.g Thhalv10012954m.g Thhalv10012957m.g Thhalv10012959m.g
Thhalv10012966m.g Thhalv10012968m.g Thhalv10012973m.g Thhalv10012980m.g Thhalv10012983m.g Thhalv10012985m.g Thhalv10012993m.g Thhalv10012995m.g Thhalv10013002m.g Thhalv10013010m.g Thhalv10013012m.g Thhalv10013017m.g Thhalv10013018m.g Thhalv10013019m.g Thhalv10013021m.g Thhalv10013033m.g Thhalv10013038m.g Thhalv10013041m.g Thhalv10013043m.g Thhalv10013044m.g Thhalv10013053m.g Thhalv10013054m.g Thhalv10013059m.g Thhalv10013060m.g Thhalv10013063m.g
Thhalv10013075m.g Thhalv10013083m.g Thhalv10013085m.g Thhalv10013087m.g Thhalv10013091m.g Thhalv10013098m.g Thhalv10013107m.g Thhalv10013112m.g Thhalv10013113m.g Thhalv10013119m.g Thhalv10013120m.g Thhalv10013129m.g Thhalv10013132m.g Thhalv10013134m.g Thhalv10013141m.g Thhalv10013148m.g Thhalv10013149m.g Thhalv10013153m.g Thhalv10013164m.g Thhalv10013166m.g Thhalv10013167m.g Thhalv10013191m.g Thhalv10013195m.g Thhalv10013198m.g Thhalv10013204m.g
Thhalv10013207m.g Thhalv10013210m.g Thhalv10013212m.g Thhalv10013215m.g Thhalv10013218m.g Thhalv10013221m.g Thhalv10013224m.g Thhalv10013229m.g Thhalv10013243m.g Thhalv10013246m.g Thhalv10013252m.g Thhalv10013273m.g Thhalv10013277m.g Thhalv10013296m.g Thhalv10013297m.g Thhalv10013304m.g Thhalv10013309m.g Thhalv10013316m.g Thhalv10013319m.g Thhalv10013326m.g Thhalv10013330m.g Thhalv10013336m.g Thhalv10013341m.g Thhalv10013349m.g Thhalv10013360m.g
Thhalv10013364m.g Thhalv10013372m.g Thhalv10013373m.g Thhalv10013374m.g Thhalv10013375m.g Thhalv10013376m.g Thhalv10013378m.g Thhalv10013380m.g Thhalv10013383m.g Thhalv10013385m.g Thhalv10013387m.g Thhalv10013388m.g Thhalv10013390m.g Thhalv10013405m.g Thhalv10013410m.g Thhalv10013417m.g Thhalv10013419m.g Thhalv10013421m.g Thhalv10013425m.g Thhalv10013429m.g Thhalv10013433m.g Thhalv10013434m.g Thhalv10013442m.g Thhalv10013444m.g Thhalv10013447m.g
Thhalv10013452m.g Thhalv10013454m.g Thhalv10013472m.g Thhalv10013473m.g Thhalv10013476m.g Thhalv10013479m.g Thhalv10013483m.g Thhalv10013486m.g Thhalv10013487m.g Thhalv10013489m.g Thhalv10013490m.g Thhalv10013503m.g Thhalv10013505m.g Thhalv10013509m.g Thhalv10013517m.g Thhalv10013523m.g Thhalv10013524m.g Thhalv10013527m.g Thhalv10013556m.g Thhalv10013557m.g Thhalv10013563m.g Thhalv10013565m.g Thhalv10013571m.g Thhalv10013578m.g Thhalv10013582m.g
Thhalv10013595m.g Thhalv10013605m.g Thhalv10013613m.g Thhalv10013614m.g Thhalv10013618m.g Thhalv10013624m.g Thhalv10013631m.g Thhalv10013637m.g Thhalv10013638m.g Thhalv10013639m.g Thhalv10013640m.g Thhalv10013653m.g Thhalv10013655m.g Thhalv10013657m.g Thhalv10013658m.g Thhalv10013667m.g Thhalv10013669m.g Thhalv10013693m.g Thhalv10013699m.g Thhalv10013701m.g Thhalv10013714m.g Thhalv10013722m.g Thhalv10013732m.g Thhalv10013743m.g Thhalv10013745m.g
Thhalv10013762m.g Thhalv10013771m.g Thhalv10013773m.g Thhalv10013775m.g Thhalv10013776m.g Thhalv10013785m.g Thhalv10013789m.g Thhalv10013792m.g Thhalv10013798m.g Thhalv10013799m.g Thhalv10013805m.g Thhalv10013818m.g Thhalv10013820m.g Thhalv10013824m.g Thhalv10013827m.g Thhalv10013828m.g Thhalv10013830m.g Thhalv10013833m.g Thhalv10013839m.g Thhalv10013841m.g Thhalv10013844m.g Thhalv10013852m.g Thhalv10013856m.g Thhalv10013867m.g Thhalv10013874m.g
Thhalv10013883m.g Thhalv10013887m.g Thhalv10013889m.g Thhalv10013890m.g Thhalv10013895m.g Thhalv10013915m.g Thhalv10013916m.g Thhalv10013924m.g Thhalv10013926m.g Thhalv10013929m.g Thhalv10013931m.g Thhalv10013932m.g Thhalv10013949m.g Thhalv10013953m.g Thhalv10013956m.g Thhalv10013959m.g Thhalv10013966m.g Thhalv10013971m.g Thhalv10013974m.g Thhalv10013975m.g Thhalv10013977m.g Thhalv10013983m.g Thhalv10013985m.g Thhalv10013986m.g Thhalv10013990m.g
Thhalv10014006m.g Thhalv10014014m.g Thhalv10014015m.g Thhalv10014020m.g Thhalv10014027m.g Thhalv10014031m.g Thhalv10014033m.g Thhalv10014036m.g Thhalv10014037m.g Thhalv10014043m.g Thhalv10014052m.g Thhalv10014060m.g Thhalv10014065m.g Thhalv10014068m.g Thhalv10014071m.g Thhalv10014081m.g Thhalv10014084m.g Thhalv10014093m.g Thhalv10014097m.g Thhalv10014100m.g Thhalv10014101m.g Thhalv10014107m.g Thhalv10014116m.g Thhalv10014121m.g Thhalv10014124m.g
Thhalv10014126m.g Thhalv10014130m.g Thhalv10014142m.g Thhalv10014143m.g Thhalv10014145m.g Thhalv10014149m.g Thhalv10014164m.g Thhalv10014165m.g Thhalv10014178m.g Thhalv10014181m.g Thhalv10014183m.g Thhalv10014184m.g Thhalv10014191m.g Thhalv10014200m.g Thhalv10014203m.g Thhalv10014205m.g Thhalv10014207m.g Thhalv10014211m.g Thhalv10014224m.g Thhalv10014226m.g Thhalv10014228m.g Thhalv10014233m.g Thhalv10014260m.g Thhalv10014264m.g Thhalv10014266m.g
Thhalv10014267m.g Thhalv10014268m.g Thhalv10014271m.g Thhalv10014273m.g Thhalv10014281m.g Thhalv10014293m.g Thhalv10014295m.g Thhalv10014299m.g Thhalv10014317m.g Thhalv10014318m.g Thhalv10014319m.g Thhalv10014325m.g Thhalv10014326m.g Thhalv10014333m.g Thhalv10014335m.g Thhalv10014348m.g Thhalv10014349m.g Thhalv10014358m.g Thhalv10014360m.g Thhalv10014366m.g Thhalv10014374m.g Thhalv10014387m.g Thhalv10014390m.g Thhalv10014404m.g Thhalv10014410m.g
Thhalv10014411m.g Thhalv10014415m.g Thhalv10014420m.g Thhalv10014422m.g Thhalv10014430m.g Thhalv10014431m.g Thhalv10014432m.g Thhalv10014435m.g Thhalv10014454m.g Thhalv10014461m.g Thhalv10014464m.g Thhalv10014465m.g Thhalv10014468m.g Thhalv10014469m.g Thhalv10014471m.g Thhalv10014473m.g Thhalv10014474m.g Thhalv10014489m.g Thhalv10014493m.g Thhalv10014509m.g Thhalv10014521m.g Thhalv10014531m.g Thhalv10014532m.g Thhalv10014534m.g Thhalv10014535m.g
Thhalv10014538m.g Thhalv10014546m.g Thhalv10014548m.g Thhalv10014555m.g Thhalv10014567m.g Thhalv10014571m.g Thhalv10014573m.g Thhalv10014575m.g Thhalv10014590m.g Thhalv10014594m.g Thhalv10014599m.g Thhalv10014600m.g Thhalv10014604m.g Thhalv10014619m.g Thhalv10014620m.g Thhalv10014622m.g Thhalv10014629m.g Thhalv10014631m.g Thhalv10014638m.g Thhalv10014639m.g Thhalv10014656m.g Thhalv10014661m.g Thhalv10014664m.g Thhalv10014665m.g Thhalv10014673m.g
Thhalv10014677m.g Thhalv10014679m.g Thhalv10014683m.g Thhalv10014684m.g Thhalv10014687m.g Thhalv10014705m.g Thhalv10014708m.g Thhalv10014713m.g Thhalv10014718m.g Thhalv10014720m.g Thhalv10014724m.g Thhalv10014731m.g Thhalv10014732m.g Thhalv10014742m.g Thhalv10014748m.g Thhalv10014753m.g Thhalv10014758m.g Thhalv10014766m.g Thhalv10014772m.g Thhalv10014777m.g Thhalv10014781m.g Thhalv10014787m.g Thhalv10014802m.g Thhalv10014813m.g Thhalv10014816m.g
